A KEGG organism pathway
Organism: Methanoplanus endosymbiosus (Prokaryotes > Archaea > Methanobacteriota > Methanoplanus)
Genes are placed on KEGG's reference pathway by orthology. The organism may not use every step.

## Reactions
Phenylacetic acid => Phenylacetyl-CoA. ATP + Phenylacetic acid + CoA <=> AMP + Diphosphate + Phenylacetyl-CoA (R02539, EC 6.2.1.30). Catalysed by phenylacetate-CoA ligase: L6E24_06195, L6E24_06200.
Phenylpyruvate <=> L-Phenylalanine. L-Phenylalanine + 2-Oxoglutarate <=> Phenylpyruvate + L-Glutamate (R00694, EC 2.6.1.1). Catalysed by aspartate aminotransferase: L6E24_06610, L6E24_12565.

Name of this pathway: Phenylalanine metabolism - Methanoplanus endosymbiosus
KEGG pathway mend00360
Class: Metabolism > Amino acid metabolism
